3-deoxy-D-manno-octulosonate biosynthesis in Roseobacter cerasinus

Class: Carbohydrate biosynthesis. Proteins placed by automatic annotation (unreviewed entries).

Sub-pathway: 3-deoxy-D-manno-octulosonate from D-ribulose 5-phosphate
Step 2 of 3: 3-deoxy-8-phosphooctulonate synthase (EC 2.5.1.55). Genes: kdsA (So717_01480, A0A640VNG1)
  D-arabinose 5-phosphate + phosphoenolpyruvate + H2O = 3-deoxy-alpha-D-manno-2-octulosonate-8-phosphate + phosphate [RHEA:14053]
